Tp7g30660 targets
Thellungiella parvula, PlantRegMap

Method: promoter scan with the factor's binding motif, no further support

Genes with the motif in their promoter (73):
Tp7g24630 Tp6g36430 Tp6g31310 Tp1g20360 Tp1g27800 Tp1g40340 Tp7g29060 Tp5g28090 Tp3g07020 Tp6g01620 Tp3g31700 Tp6g23010 Tp6g31040 Tp2g01520 Tp4g17630 Tp2g01380 Tp7g11680 Tp7g29970 Tp3g08050 Tp1g28020 Tp3g02190 Tp4g02610 Tp1g21640 Tp7g17250 Tp7g19190
Tp1g25250 Tp6g22660 Tp3g11930 Tp3g06030 Tp4g29640 Tp2g16980 Tp4g12020 Tp3g10410 Tp7g16760 Tp6g27960 Tp5g04150 Tp4g10100 Tp1g08730 Tp3g24630 Tp3g29210 Tp7g12020 Tp3g24760 Tp3g31420 Tp3g28420 Tp2g16770 Tp2g29090 Tp6g19200 Tp7g09310 Tp4g10260 Tp6g30360
Tp6g33130 Tp7g08670 Tp5g05230 Tp3g24070 Tp6g40260 Tp2g25340 Tp7g00100 Tp4g21200 Tp2g08530 Tp4g00490 Tp5g06480 Tp3g07010 Tp7g15870 Tp6g17150 Tp4g02580 Tp6g28460 Tp1g37290 Tp5g09120 Tp1g29670 Tp6g13490 Tp5g16470 Tp1g07320 Tp5g05400
